S-adenosyl-L-methionine biosynthesis in Coniophora puteana RWD-64-598 SS2

Class: Amino-acid biosynthesis. Proteins placed by automatic annotation (unreviewed entries).

Sub-pathway: S-adenosyl-L-methionine from L-methionine
Step 1 of 1: methionine adenosyltransferase (EC 2.5.1.6). Genes: CONPUDRAFT_49170 (A0A5M3N0K9)
  L-methionine + ATP + H2O = S-adenosyl-L-methionine + phosphate + diphosphate [RHEA:21080]

Not placed at a step:
Other members. Genes: CONPUDRAFT_138746 (A0A5M3MI82)
